A KEGG organism pathway
Organism: Candidatus Methylopumilus rimovensis (Prokaryotes > Bacteria > Betaproteobacteria > Methylopumilus)
Genes are placed on KEGG's reference pathway by orthology. The organism may not use every step.
Only part of this genome's gene assignments is listed here.

Reactions:
(Z)-But-2-ene-1,2,3-tricarboxylate <=> (2S,3R)-3-Hydroxybutane-1,2,3-tricarboxylate. (2S,3R)-3-Hydroxybutane-1,2,3-tricarboxylate <=> (Z)-But-2-ene-1,2,3-tricarboxylate + H2O (R04425, EC 4.2.1.99). Catalysed by aconitate hydratase 2 / 2-methylisocitrate dehydratase: acnB (FIT61_02975).
Propanoyl-CoA <=> Propionyladenylate. Propionyladenylate + CoA <=> AMP + Propanoyl-CoA (R00926, EC 6.2.1.1). Catalysed by acetyl-CoA synthetase: acs (FIT61_03805).
Propionyladenylate <=> Propanoate. ATP + Propanoate <=> Diphosphate + Propionyladenylate (R01354, EC 6.2.1.1). Catalysed by acetyl-CoA synthetase: acs.
Enzyme N6-(dihydrolipoyl)lysine => Enzyme N6-(lipoyl)lysine. Enzyme N6-(dihydrolipoyl)lysine + NAD+ <=> Enzyme N6-(lipoyl)lysine + NADH + H+ (R07618, EC 1.8.1.4). Catalysed by dihydrolipoyl dehydrogenase: lpdA (FIT61_02395).
Acetyl-CoA => Malonyl-CoA. ATP + Acetyl-CoA + HCO3- <=> ADP + Orthophosphate + Malonyl-CoA (R00742, EC 6.4.1.2). Catalysed by acetyl-CoA carboxylase, biotin carboxylase subunit: accC (FIT61_00040); acetyl-CoA carboxylase carboxyl transferase subunit beta: FIT61_03700.
Succinate <=> Succinyl-CoA. ATP + Succinate + CoA <=> ADP + Orthophosphate + Succinyl-CoA (R00405, EC 6.2.1.5). Catalysed by succinyl-CoA synthetase alpha subunit: sucD (FIT61_04820); succinyl-CoA synthetase beta subunit: sucC (FIT61_04815).

Name of this pathway: Propanoate metabolism - Candidatus Methylopumilus rimovensis
KEGG pathway mrk00640
Class: Metabolism > Carbohydrate metabolism
